Organism: Cladophialophora psammophila CBS 110553. Proteins placed by automatic annotation (unreviewed entries).

Sub-pathway: UDP-alpha-D-glucuronate from UDP-alpha-D-glucose
Step 1 of 1: UDP-glucose 6-dehydrogenase (EC 1.1.1.22). Genes: A1O5_06959 (W9WZ07)
  UDP-alpha-D-glucose + 2 NAD(+) + H2O = UDP-alpha-D-glucuronate + 2 NADH + 3 H(+) [RHEA:23596]

Pathway: UDP-alpha-D-glucuronate biosynthesis (nucleotide-sugar biosynthesis) in Cladophialophora psammophila CBS 110553.
